FAD biosynthesis in Polynucleobacter wuianus

Class: Cofactor biosynthesis. Proteins placed by automatic annotation (unreviewed entries).

Sub-pathway: FAD from FMN
Step 1 of 1: FAD synthase (EC 2.7.7.2); riboflavin kinase (EC 2.7.1.26). Genes: A8O14_09665 (A0A191UH64)
  FMN + ATP + H(+) = FAD + diphosphate [RHEA:17237]
  riboflavin + ATP = FMN + ADP + H(+) [RHEA:14357]
